MapMan bin: Protein biosynthesis > ribosome biogenesis > small ribosomal subunit (SSU) > SSU processome > pre-40S ribosomal subunit nuclear assembly > assembly factor (NOC4)
Species: Avicennia marina
Database: MapMan bin assignment (PLAZA 5.0)
Identifier: 17.1.3.2.1.13
Parent bin: Protein biosynthesis > ribosome biogenesis > small ribosomal subunit (SSU) > SSU processome > pre-40S ribosomal subunit nuclear assembly

Genes assigned to this bin (1):
- MSTRG.27614
